Organism: Paraburkholderia largidicola. Proteins placed by automatic annotation (unreviewed entries).

Sub-pathway: 5-phospho-alpha-D-ribose 1-diphosphate from D-ribose 5-phosphate (route I)
Step 1 of 1: ribose-phosphate diphosphokinase (EC 2.7.6.1). Genes: prsA (PPGU16_03480, A0A7I8BGC7)
  D-ribose 5-phosphate + ATP = 5-phospho-alpha-D-ribose 1-diphosphate + AMP + H(+) [RHEA:15609]

Sub-pathway: 5-phospho-alpha-D-ribose 1-diphosphate from D-ribose 5-phosphate (route II)
Step 3 of 3: ribose 1,5-bisphosphate phosphokinase (EC 2.7.4.23). Genes: phnN (PPGU16_43060, A0A7I8BSE8)
  alpha-D-ribose 1,5-bisphosphate + ATP = 5-phospho-alpha-D-ribose 1-diphosphate + ADP [RHEA:20109]

Pathway: 5-phospho-alpha-D-ribose 1-diphosphate biosynthesis (metabolic intermediate biosynthesis) in Paraburkholderia largidicola.
